Acetyl-CoA biosynthesis in Enhydrobacter aerosaccus

Class: Metabolic intermediate biosynthesis. Proteins placed by automatic annotation (unreviewed entries).

Sub-pathway: acetyl-CoA from acetate
Step 1 of 2: acetate kinase (EC 2.7.2.1). Genes: ackA (SAMN02745126_03694, A0A1T4R9C3)
  acetate + ATP = acetyl phosphate + ADP [RHEA:11352]
